A KEGG organism pathway
Organism: Acidithiobacillus ferrianus (Prokaryotes > Bacteria > other Pseudomonadota > Acidithiobacillus)
The steps and any description are KEGG's general ones. This genome's genes are matched to them by orthology.
Only part of this genome's gene assignments is listed here.

Interactions and regulation (reference wiring, genes placed by orthology)
  beta-Lactam antibiotics inhibits mrdA, GL267_001330 [ftsI] and GL267_003510 [acrB].

Genes
  nagZ (GL267_013695): beta-N-acetylhexosaminidase [K01207; EC 3.2.1.52]
  GL267_001330: penicillin-binding protein 2 [K03587; EC 3.4.16.4]
  mrdA (GL267_004375): penicillin-binding protein 2 [K05515; EC 3.4.16.4]
  GL267_003510: efflux RND transporter permease subunit [K18138]

Name of this pathway: beta-Lactam resistance - Acidithiobacillus ferrianus
KEGG pathway afh01501
Class: Human Diseases > Drug resistance: antimicrobial
